MapMan bin: Cell wall organisation > cell wall proteins > expansin activities
Species: Asparagus officinalis
Database: MapMan bin assignment (PLAZA 5.0)
Identifier: 21.4.2
Parent bin: Cell wall organisation > cell wall proteins
Child terms with annotated genes: Cell wall organisation > cell wall proteins > expansin activities > alpha-class expansin (11); Cell wall organisation > cell wall proteins > expansin activities > beta-like-class expansin (2)

Cell wall organisation > cell wall proteins > expansin activities > alpha-class expansin (11):
evm.TU.AsparagusV1_01.1210.V1.1 evm.TU.AsparagusV1_03.10.V1.1 evm.TU.AsparagusV1_03.1682.V1.1 evm.TU.AsparagusV1_04.1244.V1.1 evm.TU.AsparagusV1_04.2424.V1.1 evm.TU.AsparagusV1_04.766.V1.1 evm.TU.AsparagusV1_07.179.V1.1 evm.TU.AsparagusV1_07.547.V1.1 evm.TU.AsparagusV1_07.803.V1.1 evm.TU.AsparagusV1_08.193.V1.1 evm.TU.AsparagusV1_08.3365.V1.1

Cell wall organisation > cell wall proteins > expansin activities > beta-like-class expansin (2):
evm.TU.AsparagusV1_04.1290.V1.1 evm.TU.AsparagusV1_10.322.V1.1
